# RNA processing > pre-mRNA splicing > U12-type-intron-specific minor spliceosome > U11 small nuclear ribonucleoprotein particle (snRNP) > protein factor (U11-35K)

Organism: Helianthus annuus
Source: MapMan bin assignment (PLAZA 5.0)

Genes assigned to this bin (1):
- HanXRQChr16g0502641

Identifier: 16.2.4.1.1
Parent bin: RNA processing > pre-mRNA splicing > U12-type-intron-specific minor spliceosome > U11 small nuclear ribonucleoprotein particle (snRNP)
